galactolipid biosynthesis I

Organism: Zea mays Ki3
Source: MaizeGDB_E2P2_Ki3 E2P2 pathway table (computationally predicted pathway/genome database)

Reaction steps:
1. UDP-α-D-galactose + a 1,2-diacyl-sn-glycerol => a 1,2-diacyl-3-O-(β-D-galactopyranosyl)-sn-glycerol + UDP + H+ (EC 2.4.1.46; 2.4.1.46-RXN)
   enzyme: monogalactosyldiacylglycerol synthase, encoded by Zm00029ab035860, Zm00029ab269670, Zm00029ab328480
2. 2 1,2-diacyl-3-O-(β-D-galactopyranosyl)-sn-glycerol => a 1,2-diacyl-sn-glycerol + a 1,2-diacyl-3-O-[β-D-galactosyl-(1→6)-β-D-galactosyl]-sn-glycerol (EC 2.4.1.184; RXN-1226)
   no enzyme is linked to this step in the database
3. a 1,2-diacyl-3-O-(β-D-galactopyranosyl)-sn-glycerol + a 1,2-diacyl-3-O-[β-D-galactosyl-(1→6)-β-D-galactosyl]-sn-glycerol => a trigalactosyldiacylglycerol + a 1,2-diacyl-sn-glycerol (EC 2.4.1.184; RXN-9721)
   no enzyme is linked to this step in the database
4. a 1,2-diacyl-3-O-(β-D-galactopyranosyl)-sn-glycerol + a trigalactosyldiacylglycerol => a tetragalactosyldiacylglycerol + a 1,2-diacyl-sn-glycerol (EC 2.4.1.184; RXN-16635)
   no enzyme is linked to this step in the database
5. UDP-α-D-galactose + a 1,2-diacyl-3-O-(β-D-galactopyranosyl)-sn-glycerol => an α,β-digalactosyldiacylglycerol + UDP + H+ (EC 2.4.1.241; RXN-1225)
   enzyme: digalactosyldiacylglycerol synthase, encoded by Zm00029ab009090, Zm00029ab012230, Zm00029ab085150, Zm00029ab128890, Zm00029ab162600, Zm00029ab209280, Zm00029ab209530, Zm00029ab253010, Zm00029ab435700
   follows step 1

Genes (12): Zm00029ab035860, Zm00029ab269670, Zm00029ab328480, Zm00029ab009090, Zm00029ab012230, Zm00029ab085150, Zm00029ab128890, Zm00029ab162600, Zm00029ab209280, Zm00029ab209530, Zm00029ab253010, Zm00029ab435700

Identifier: PWY-401
Synonyms: galactosylglyceride biosynthesis I; glycosylglyceride biosynthesis
Pathway class: Glycolipid Biosynthesis
Evidence in the reference record: computational

Summary (from the reference record of this pathway):
General Info Phosphoglycerides (phospholipids) are major membrane lipids found in nature which have phosphate as their hydrophilic heads. In contrast, the plant plastid (including chloroplast) membrane only has phosphoglycerides as a minor constituent. Instead, glycosylglycerides (glycolipids) are the main membrane lipids, which have sugars as their hydrophilic heads. There are three important glycosylglycerides: monogalactosyldiacylglycerol (MGDG), digalactosyldiacylglycerol (DGDG), and sulfoquinovosyldiacylglycerol (SQDG, see sulfolipid biosynthesis). Both MGDG and DGDG have galactose as the sugar group and are also known as galactolipids. SQDG has sulfoquinovose as the sugar group and is thus known as sulfolipid. All these glycosylglycerides are synthesized within the chloroplast using diacylglycerol (DAG) as the substrate. In plants, DAG and DAG-derived glycosylglycerides are classified as either prokaryotic or eukaryotic. The prokaryotic pathway uses fatty acids synthesized de novo in plastids. Because of the substrate specificity of plastid acyltransferases, the DAG pool made from the prokaryotic pathway has 16-carbon fatty acids at the sn-2 position of glycerol backbone, and 18-carbon at the sn-1 position. The C18/C16 structure is similar to that of cyanobacteria glycerolipids and is called prokaryotic. In the eukaryotic pathway, fatty acids synthesized in plastids are exported to cytosol, and are used in endoplasmic reticulum for the synthesis of DAG. Because of the substrate specificity of ER isozyme acyltransferases, the DAG pool is highly enriched with 18-carbon fatty acids at sn-1 and sn-2 positions. The C18/C18 structure is only found in eukaryotic lipids, and is thus called eukaryotic. About this pathway In Arabidopsis, MGD1 and DGD1 are responsible for the bulk of MGDG and DGDG biosynthesis, respectively. MGD2, MGD3 and DGD2 are of conditional importance in glycolipid biosynthesis when the plants are under phosphate deprivation. In addition to MGDG and DGDG, under certain circumstances, plants can synthesize higher galactosylated forms of galactoglycerolipids by a galactolipid:galactolipid galactosyltransferase (GGGT). The GGGT activity is not detectable in plants under normal growth conditions. Since GGGT activity also generates a DAG molecule, by providing DAG, it is postulated to be involved in remodeling of MGDG or triacylglycerol biosynthesis in extreme conditions.
